A KEGG organism pathway
Organism: Neophocaena asiaeorientalis asiaeorientalis (Yangtze finless porpoise) (Eukaryotes > Animals > Mammals > Artiodactyla)
Derived from the reference map by orthology, which does not show that the pathway is active here.

## Genes
  TYRO3 (112391279): tyrosine-protein kinase receptor TYRO3 [K05116; EC 2.7.10.1]
  CD209 (112400240): CD209 antigen isoform X1 [K06563]
  PHB1 (112400076): prohibitin [K17080]
  HAVCR1 (112409825): hepatitis A virus cellular receptor 1 [K20413]

The pathway described above: Virion - Flavivirus and Alphavirus - Neophocaena asiaeorientalis asiaeorientalis (Yangtze finless porpoise)
KEGG pathway nasi03264
Class: Genetic Information Processing > Information processing in viruses
